AGORA2 Anaerotignum lactatifermentans DSM 14214: Pyrimidine synthesis
Organism: Anaerotignum lactatifermentans DSM 14214
23 reactions and 21 genes.

1. Carbamoyl-Phosphate Synthase (Glutamine-Hydrolysing) (CBPS), EC 6.3.5.5
   2 ATP + L-glutamine + Water + Bicarbonate → 2 ADP + Carbamoyl phosphate + L-glutamate + 2 proton + hydrogenphosphate  (cytosol)
   Genes: (BUB35_RS09310 or BUB35_RS11225) and BUB35_RS09305
   Rhea 18636; KEGG R00575; MetaNetX MNXR96485

2. aspartate carbamoyltransferase (ASPCT), EC 2.1.3.2
   L-aspartate + Carbamoyl phosphate → N-Carbamoyl-L-aspartate + proton + hydrogenphosphate  (cytosol)
   Genes: (BUB35_RS11200 or BUB35_RS14130) or BUB35_RS11195
   Rhea 20016; KEGG R01397; MetaNetX MNXR96080

3. Dihydroorotase (DHORTS), EC 3.5.2.3
   (S)-dihydroorotate + Water ⇌ N-Carbamoyl-L-aspartate + proton  (cytosol)
   Genes: BUB35_RS11230 or BUB35_RS14125
   Rhea 24299; KEGG R01993; MetaNetX MNXR97428

4. CTP Synthase (Glutamine) (CTPS2), EC 6.3.4.2
   ATP + L-glutamine + Water + UTP → ADP + CTP + L-glutamate + 2 proton + hydrogenphosphate  (cytosol)
   Genes: BUB35_RS09300
   Rhea 26429; KEGG R00573; MetaNetX MNXR96945

5. dihydoorotic acid dehydrogenase (quinone8) (DHORD2), EC 1.3.5.2
   (S)-dihydroorotate + Ubiquinone-8 → Orotate + Ubiquinol-8  (cytosol)
   Genes: BUB35_RS11220 and BUB35_RS11215
   MetaNetX MNXR68704

6. Orotidine-5-phosphate pyrophosphate phosphoribosyltransferase (OROTPT), EC 2.4.2.10
   Orotate + 5-Phospho-alpha-D-ribose 1-diphosphate → Orotidine 5-phosphate + Diphosphate  (cytosol)
   Genes: BUB35_RS11205
   MetaNetX MNXR69599

7. Orotidine-5-Phosphate Decarboxylase (OMPDC), EC 4.1.1.23
   proton + Orotidine 5-phosphate → Carbon dioxide + UMP  (cytosol)
   Genes: BUB35_RS11210
   Rhea 11599; KEGG R00965; MetaNetX MNXR102190

8. dihydroorotic acid (menaquinone-8) (DHORD5), EC 1.3.5.2
   (S)-dihydroorotate + Menaquinone 8 → Menaquinol 8 + Orotate  (cytosol)
   Genes: BUB35_RS11215 and BUB35_RS11220
   MetaNetX MNXR26702

9. Uridine Kinase (ATP:Uridine) (URIK1), EC 2.7.1.213, 2.7.1.48
   ATP + Uridine → ADP + proton + UMP  (cytosol)
   Genes: BUB35_RS08555 or BUB35_RS02720
   KEGG R00964; MetaNetX MNXR105162

10. cytidine kinase (dCTP:Cytidine) (URIK10), EC 2.7.1.48
   Cytidine + dCTP → CMP + dCDP + proton  (cytosol)
   Genes: BUB35_RS08555
   MetaNetX MNXR73903

11. cytidine kinase (dUTP:Cytidine) (URIK11), EC 2.7.1.48
   Cytidine + dUTP → CMP + dUDP + proton  (cytosol)
   Genes: BUB35_RS08555
   MetaNetX MNXR73904

12. cytidine kinase (dATP:Cytidine) (URIK12), EC 2.7.1.48
   Cytidine + dATP → CMP + dADP + proton  (cytosol)
   Genes: BUB35_RS08555
   MetaNetX MNXR59265

13. cytidine kinase (dGTP:Cytidine) (URIK13), EC 2.7.1.48
   Cytidine + dGTP → CMP + dGDP + proton  (cytosol)
   Genes: BUB35_RS08555
   MetaNetX MNXR73843

14. cytidine kinase (dTTP:Cytidine) (URIK14), EC 2.7.1.48
   Cytidine + dTTP → CMP + dTDP + proton  (cytosol)
   Genes: BUB35_RS08555
   MetaNetX MNXR73844

15. uridine kinase (GTP:Uridine) (URIK2), EC 2.7.1.48
   GTP + Uridine → GDP + proton + UMP  (cytosol)
   Genes: BUB35_RS08555 or BUB35_RS02720
   KEGG R00968; MetaNetX MNXR105163

16. uridine kinase (ITP:Uridine) (URIK3), EC 2.7.1.48
   ITP(3-) + Uridine → proton + IDP(3-) + UMP  (cytosol)
   Genes: BUB35_RS08555 or BUB35_RS02720
   KEGG R00970; MetaNetX MNXR105164

17. uridine kinase (UTP:Uridine) (URIK4), EC 2.7.1.48
   Uridine + UTP → proton + UDP + UMP  (cytosol)
   Genes: BUB35_RS08555
   MetaNetX MNXR73712

18. uridine kinase (dCTP:Uridine) (URIK5), EC 2.7.1.48
   dCTP + Uridine → dCDP + proton + UMP  (cytosol)
   Genes: BUB35_RS08555
   MetaNetX MNXR73895

19. uridine kinase (dUTP:Uridine) (URIK6), EC 2.7.1.48
   dUTP + Uridine → dUDP + proton + UMP  (cytosol)
   Genes: BUB35_RS08555
   MetaNetX MNXR73896

20. uridine kinase (dATP:Uridine) (URIK7), EC 2.7.1.48
   dATP + Uridine → dADP + proton + UMP  (cytosol)
   Genes: BUB35_RS08555
   MetaNetX MNXR59266

21. uridine kinase (dGTP:Uridine) (URIK8), EC 2.7.1.48
   dGTP + Uridine → dGDP + proton + UMP  (cytosol)
   Genes: BUB35_RS08555
   MetaNetX MNXR73814

22. uridine kinase (dTTP:Uridine) (URIK9), EC 2.7.1.48
   dTTP + Uridine → dTDP + proton + UMP  (cytosol)
   Genes: BUB35_RS08555
   MetaNetX MNXR73845

23. yUMP synthetase (YUMPS), EC 4.2.1.70
   alpha-D-Ribose 5-phosphate + uracil ⇌ Water + Pseudouridine 5-phosphate  (cytosol)
   Genes: ((BUB35_RS09985 or BUB35_RS17570) and BUB35_RS07175) or (BUB35_RS07875 and BUB35_RS03460 and BUB35_RS14135 and unknown genes
   MetaNetX MNXR70083